Organism: Drosophila melanogaster

Inferred computationally, by protein orthology, from the curated human pathway; names of forms and residue numbers follow that pathway's proteins.

Steps in order:

Step 1. Conversion of GABA to Succinate Semialdehyde
Reaction: GABA + 2OG => L-Glu + SUCCSA
Location: mitochondrial matrix
Catalysed by: PXLP-K357-ABAT dimer:2Fe-2S, 4-aminobutyrate:2-oxoglutarate transaminase activity (EC 2.6.1.19)
Where:
  GABA = gamma-aminobutyric acid zwitterion
  2OG = 2-oxoglutarate(2-)
  L-Glu = L-glutamate(1-)
  SUCCSA = 4-oxobutanoate
  PXLP-K357-ABAT dimer:2Fe-2S = complex of 2 Gabat {N6-pyridoxal phosphate-L-lysine at 357}, 2Fe-2S cluster
  2Fe-2S cluster = di-mu-sulfido-diiron(0)
References, PMID: 7851425
Followed by: step 2
Leads on, in another pathway, to: (R)-2-hydroxyglutarate + succinate semialdehyde <=> 2-oxoglutarate + 4-hydroxybutyrate

Step 2. ALDH5A1 dehydrogenates SUCCSA to SUCCA
Reaction: SUCCSA + NAD + H2O => SUCCA + NADH + 2 H+
Location: mitochondrial matrix
Catalysed by: ALDH5A1 tetramer, succinate-semialdehyde dehydrogenase (NAD+) activity (EC 1.2.1.24)
Where:
  SUCCA = succinate(2-)
  ALDH5A1 tetramer = complex of 4 Ssadh
References, PMID: 9683595, 19300440
Leads on, in another pathway, to: Succinate + Q10 => Fumarate + Q10H2

Genes (2): Gabat, Ssadh

These steps make up the pathway: Degradation of GABA
Reactome R-DME-916853; GO: GABA catabolic process (GO:0009450)

Part of: GABA synthesis, release, reuptake and degradation

References, PMID: 27311541, 19172412